N-acetylmuramate degradation in Brumicola nitratireducens FR1064

Class: Amino-sugar metabolism. Proteins placed by automatic annotation (unreviewed entries).

Member: N-acetylmuramic acid 6-phosphate etherase (EC 4.2.1.126). Genes: murQ (GNIT_0635, G4QEM5)
  N-acetyl-D-muramate 6-phosphate + H2O = N-acetyl-D-glucosamine 6-phosphate + (R)-lactate [RHEA:26410]
